N-acetylneuraminate metabolism in Galbitalea soli

Class: Amino-sugar metabolism. Proteins placed by automatic annotation (unreviewed entries).

Member: N-acylneuraminate cytidylyltransferase (EC 2.7.7.43). Genes: G3T37_08105 (A0A7C9TR90)
  an N-acylneuraminate + CTP = a CMP-N-acyl-beta-neuraminate + diphosphate [RHEA:11344]
